UMP biosynthesis via de novo pathway in Achlya hypogyna

Class: Pyrimidine metabolism. Proteins placed by automatic annotation (unreviewed entries).

Sub-pathway: (S)-dihydroorotate from bicarbonate
Step 2 of 3: aspartate carbamoyltransferase (EC 2.1.3.2). Genes: ACHHYP_12188 (A0A1V9YHH9)
  carbamoyl phosphate + L-aspartate = N-carbamoyl-L-aspartate + phosphate + H(+) [RHEA:20013]
Step 3 of 3: dihydroorotase (EC 3.5.2.3). Genes: ACHHYP_20862 (A0A1V9ZDV4)
  (S)-dihydroorotate + H2O = N-carbamoyl-L-aspartate + H(+) [RHEA:24296]

Sub-pathway: orotate from (S)-dihydroorotate (quinone route)
Step 1 of 1: dihydroorotate dehydrogenase (quinone) (EC 1.3.5.2). Genes: ACHHYP_12271 (A0A1V9YHC2)
  (S)-dihydroorotate + a quinone = orotate + a quinol [RHEA:30187]

Sub-pathway: UMP from orotate
Step 2 of 2: orotidine-5'-phosphate decarboxylase (EC 4.1.1.23). Genes: ACHHYP_03461 (A0A1V9Z3N6)
  orotidine 5'-phosphate + H(+) = UMP + CO2 [RHEA:11596]

Not placed at a step:
Other members. Genes: ACHHYP_02392 (A0A1V9Z727)
